A KEGG organism pathway
Organism: Pan troglodytes (chimpanzee) (Eukaryotes > Animals > Mammals > Primates)
The steps and any description are KEGG's general ones. This genome's genes are matched to them by orthology.

Interactions and regulation (reference wiring, genes placed by orthology):
- Key: -> activation, -| inhibition, => induced expression, =| repressed expression, --- binding, -+- dissociation, ..> indirect effect, -/- lost interaction, ... state change.
- CRB2/CRB1 --- CRB2/CRB1
- CDH1 --- CDH1
- PARD3 --- PARD6A/PARD6G/PARD6B
- PARD6A/PARD6G/PARD6B --- PRKCZ/PRKCI
- PATJ --- PALS1
- PALS1 --- AMOT
- AMOT --- YAP1/WWTR1
- AJUBA/WTIP/LIMD1 -| SAV1/GYPE2; LATS2/LATS1
- LATS2/LATS1 -| YAP1/WWTR1 (phosphorylation)
- the complex of LLGL2 + DLG1 group (DLG1, DLG2, DLG3, DLG4, DLG5) -| YAP1/WWTR1 (indirect effect)
- the complex of WWC1 + NF2 + FRMD1/FRMD6 -> STK3 (indirect effect)
- STK3 -> LATS2/LATS1; MOB1A/MOB1B (phosphorylation)
- BTRC/FBXW11 -| YAP1/WWTR1
- CSNK1D/CSNK1E -| YAP1/WWTR1
- the complex of YAP1/WWTR1 + TP73 => BBC3
- the complex of YAP1/WWTR1 + TEAD1 group (TEAD1, TEAD4, TEAD3, TEAD2) => CCN2; GLI2
- TGFB1/TGFB2/TGFB3 -> TGFBR1/TGFBR2
- TGFBR1/TGFBR2 -> SMAD2/SMAD3 (phosphorylation)
- SMAD2/SMAD3 -> BMPR1A/BMPR1B/BMPR2; SMAD1 (phosphorylation)
- SMAD2/SMAD3 --- SMAD4
- BMPR1A/BMPR1B/BMPR2 -> SMAD1 (phosphorylation)
- SMAD1 --- SMAD4
- the complex of SMAD7 + YAP1 -| TGFBR1/TGFBR2; SMAD2/SMAD3
- RASSF6 -| STK3
- RASSF1 -> STK3
- PPP2CB group (PPP2CB, PPP2CA, PPP2R1A, PPP2R1B, PPP2R2A, PPP2R2B, PPP2R2D, PPP2R2C, 471633 [PPP2C]) -| STK3 (dephosphorylation)
- PPP2CB group -> YAP1/WWTR1 (dephosphorylation)
- the complex of PPP1CC group (PPP1CC, PPP1CA, PPP1CB, 743656 [PPP1C]) + TP53BP2 -> YAP1/WWTR1 (dephosphorylation)
- YAP1/WWTR1 => AREG; BIRC5; AFP; ITGB2; FGF1
- the complex of SMAD4 + YAP1/WWTR1 + SMAD2/SMAD3 => SMAD7; SERPINE1; CCN2
- BMP2 group (BMP2, BMP4, BMP5, BMP6, BMP7, BMP8B, BMP8A, GDF5, GDF6, GDF7, AMH) -> BMPR1A/BMPR1B/BMPR2
- WNT1 group (WNT1, WNT2, WNT2B, WNT3A, WNT3, WNT4, WNT5B, WNT5A, WNT6, WNT7B, WNT7A, WNT8A, WNT8B, WNT9B, WNT9A, WNT10B, WNT10A, WNT11, WNT16) -> FZD1 group (FZD1, FZD7, FZD2, FZD3, FZD4, FZD5, FZD8, FZD6, FZD10, FZD9)
- FZD1 group -> DVL3/DVL2/DVL1
- the complex of CSNK1D/CSNK1E + DVL3/DVL2/DVL1 -| GSK3B
- GSK3B -| the complex of CTNNB1 + APC/APC2 + AXIN1/AXIN2 (phosphorylation)
- the complex of WWTR1 + YWHAZ group (YWHAZ, YWHAB, YWHAQ, YWHAE, YWHAH, YWHAG, 454608 [YWHAE]) -| CSNK1D/CSNK1E
- CTNNB1 -> TCF7 group (TCF7, TCF7L1, TCF7L2, LEF1)
- the complex of SMAD1 + SMAD4 + YAP1 => ID1; ID2
- the complex of TCF7 group + TEAD1 group + YAP1 => AXIN1/AXIN2; NKD2/NKD1; MYC; CCND1/CCND2/CCND3; SOX2; SNAI2; BIRC2/BIRC3/BIRC5
- ACTB -> STK3 (indirect effect)
- CTNNA1/CTNNA2/CTNNA3 -> YWHAZ group
- YWHAZ group --- YAP1/WWTR1

Genes:
- CRB2 (473056): protein crumbs homolog 2 isoform X3 [K16681]
- CRB1 (469626): protein crumbs homolog 1 isoform X1 [K16681]
- PARD3 (450398): partitioning defective 3 homolog isoform X23 [K04237]
- PARD6A (454171): partitioning defective 6 homolog alpha isoform X1 [K06093]
- PARD6G (738518): partitioning defective 6 homolog gamma [K06093]
- PARD6B (458334): partitioning defective 6 homolog beta [K06093]
- PRKCZ (743533): protein kinase C zeta type isoform X1 [K18952; EC 2.7.11.13]
- PRKCI (450143): protein kinase C iota type isoform X2 [K06069; EC 2.7.11.13]
- PATJ (456900): inaD-like protein isoform X2 [K06092]
- PALS1 (452978): MAGUK p55 subfamily member 5 isoform X1 [K06091]
- AMOT (465814): angiomotin isoform X1 [K16819]
- YAP1 (451506): transcriptional coactivator YAP1 isoform X4 [K16687]
- WWTR1 (460772): WW domain-containing transcription regulator protein 1 [K16820]
- CDH1 (468009): cadherin-1 isoform X1 [K05689]
- AJUBA (452791): LIM domain-containing protein ajuba isoform X1 [K16682]
- WTIP (747259): Wilms tumor protein 1-interacting protein [K16682]
- LIMD1 (471102): LIM domain-containing protein 1 isoform X1 [K16682]
- NF2 (458744): merlin isoform X1 [K16684]
- WWC1 (471729): protein KIBRA isoform X7 [K16685]
- FRMD1 (740949): FERM domain-containing protein 1 isoform X6 [K16821]
- FRMD6 (467455): FERM domain-containing protein 6 isoform X1 [K16822]
- SAV1 (452899): protein salvador homolog 1 isoform X1 [K16686]
- GYPE2 (738861): protein salvador homolog 1 isoform X1 [K16686]
- STK3 (472829): serine/threonine-protein kinase 3 isoform X3 [K04412]
- RASSF6 (471206): ras association domain-containing protein 6 isoform X3 [K09854]
- RASSF1 (744944): ras association domain-containing protein 1 isoform X1 [K09850]
- PPP2CB (464100): serine/threonine-protein phosphatase 2A catalytic subunit beta isoform [K04382; EC 3.1.3.16]
- 471633: serine/threonine-protein phosphatase 2A catalytic subunit alpha isoform [K04382; EC 3.1.3.16]
- PPP2CA (100614247): serine/threonine-protein phosphatase 2A catalytic subunit alpha isoform [K04382; EC 3.1.3.16]
- PPP2R1A (468983): serine/threonine-protein phosphatase 2A 65 kDa regulatory subunit A alpha isoform [K03456]
- PPP2R1B (466778): serine/threonine-protein phosphatase 2A 65 kDa regulatory subunit A beta isoform [K03456]
- PPP2R2A (464068): serine/threonine-protein phosphatase 2A 55 kDa regulatory subunit B alpha isoform isoform X1 [K04354]
- PPP2R2B (462170): serine/threonine-protein phosphatase 2A 55 kDa regulatory subunit B beta isoform isoform X5 [K04354]
- PPP2R2D (466265): serine/threonine-protein phosphatase 2A 55 kDa regulatory subunit B delta isoform isoform X5 [K04354]
- PPP2R2C (461101): protein phosphatase 2, regulatory subunit B, gamma isoform X6 [K04354]
- LATS2 (452466): serine/threonine-protein kinase LATS2 isoform X1 [K08791; EC 2.7.11.1]
- LATS1 (748397): serine/threonine-protein kinase LATS1 isoform X1 [K08791; EC 2.7.11.1]
- MOB1A (459544): MOB kinase activator 1A isoform X2 [K06685]
- MOB1B (741698): MOB kinase activator 1B isoform X1 [K06685]
- PPP1CC (462795): serine/threonine-protein phosphatase PP1-gamma catalytic subunit [K06269; EC 3.1.3.16]
- PPP1CA (745709): serine/threonine-protein phosphatase PP1-alpha catalytic subunit [K06269; EC 3.1.3.16]
- 743656: serine/threonine-protein phosphatase PP1-gamma catalytic subunit [K06269; EC 3.1.3.16]
- PPP1CB (459118): serine/threonine-protein phosphatase PP1-beta catalytic subunit isoform X1 [K06269; EC 3.1.3.16]
- TP53BP2 (457766): apoptosis-stimulating of p53 protein 2 isoform X3 [K16823]
- LLGL2 (468330): lethal(2) giant larvae protein homolog 2 isoform X11 [K06094]
- DLG1 (460968): disks large homolog 1 isoform X25 [K12076]
- DLG2 (466728): disks large homolog 2 isoform X5 [K12075]
- DLG3 (100609853): disks large homolog 3 isoform X1 [K21098]
- DLG4 (468444): disks large homolog 4 isoform X1 [K11828]
- DLG5 (450542): disks large homolog 5 isoform X1 [K24050]
- CSNK1D (454989): casein kinase I isoform X3 [K08959; EC 2.7.11.1]
- CSNK1E (458829): casein kinase I isoform X1 [K08960; EC 2.7.11.1]
- BTRC (450685): F-box/WD repeat-containing protein 1A isoform X1 [K03362]
- FBXW11 (462263): F-box/WD repeat-containing protein 11 isoform X9 [K03362]
- TP73 (100611345): tumor protein p73 isoform X1 [K10148]
- BBC3 (107969772): bcl-2-binding component 3 isoform X3 [K10132]
- TEAD1 (451033): transcriptional enhancer factor TEF-1 isoform X7 [K09448]
- TEAD4 (451756): transcriptional enhancer factor TEF-3 isoform X1 [K09448]
- TEAD3 (747038): transcriptional enhancer factor TEF-5 isoform X1 [K09448]
- TEAD2 (456201): transcriptional enhancer factor TEF-4 isoform X1 [K09448]
- CCN2 (463003): CCN family member 2 precursor [K06827]
- GLI2 (459582): zinc finger protein GLI2 isoform X1 [K16798]
- AREG (461251): amphiregulin [K09782]
- BIRC5 (455276): baculoviral IAP repeat-containing protein 5 [K08731]
- AFP (461258): alpha-fetoprotein [K16144]
- ITGB2 (458607): integrin beta-2 precursor [K06464]
- FGF1 (462158): fibroblast growth factor 1 isoform X1 [K18496]
- TGFB1 (456060): transforming growth factor beta-1 isoform X2 [K13375]
- TGFB2 (457742): transforming growth factor beta-2 isoform X1 [K13376]
- TGFB3 (453054): transforming growth factor beta-3 isoform X1 [K13377]
- TGFBR1 (472992): TGF-beta receptor type-1 isoform X2 [K04674; EC 2.7.11.30]
- TGFBR2 (460243): TGF-beta receptor type-2 isoform X2 [K04388; EC 2.7.11.30]
- SMAD7 (455411): mothers against decapentaplegic homolog 7 isoform X1 [K19631]
- SMAD2 (455407): mothers against decapentaplegic homolog 2 isoform X1 [K04500]
- SMAD3 (748161): mothers against decapentaplegic homolog 3 isoform X1 [K23605]
- SMAD4 (468537): mothers against decapentaplegic homolog 4 isoform X1 [K04501]
- SERPINE1 (472467): plasminogen activator inhibitor 1 [K03982]
- BMP2 (458090): bone morphogenetic protein 2 [K21283]
- BMP4 (107968170): bone morphogenetic protein 4 isoform X1 [K04662]
- BMP5 (462787): bone morphogenetic protein 5 isoform X2 [K04663]
- BMP6 (471851): bone morphogenetic protein 6 [K16620]
- BMP7 (458357): bone morphogenetic protein 7 [K16621]
- BMP8B (746141): bone morphogenetic protein 8B [K16622]
- BMP8A (112204155): bone morphogenetic protein 8A [K16622]
- GDF5 (458202): growth/differentiation factor 5 [K04664]
- GDF6 (472823): growth/differentiation factor 6 [K20012]
- GDF7 (470322): growth/differentiation factor 7 [K20013]
- AMH (100608039): muellerian-inhibiting factor isoform X2 [K04665]
- BMPR1A (450572): bone morphogenetic protein receptor type-1A [K04673; EC 2.7.11.30]
- BMPR1B (461683): bone morphogenetic protein receptor type-1B isoform X1 [K13578; EC 2.7.11.30]
- BMPR2 (459885): LOW QUALITY PROTEIN: bone morphogenetic protein receptor type-2 [K04671; EC 2.7.11.30]
- SMAD1 (450142): mothers against decapentaplegic homolog 1 isoform X1 [K04676]
- ID1 (469912): DNA-binding protein inhibitor ID-1 [K04680]
- ID2 (749980): DNA-binding protein inhibitor ID-2 [K17693]
- WNT1 (742674): proto-oncogene Wnt-1 [K03209]
- WNT2 (463673): protein Wnt-2 precursor [K00182]
- WNT2B (457103): protein Wnt-2b [K00182]
- WNT3A (100615247): protein Wnt-3a isoform X2 [K00312]
- WNT3 (107966366): proto-oncogene Wnt-3 [K00312]
- WNT4 (469212): protein Wnt-4 [K00408]
- WNT5B (467191): protein Wnt-5b isoform X5 [K00444]
- WNT5A (460458): protein Wnt-5a isoform X1 [K00444]
- WNT6 (742467): protein Wnt-6 isoform X1 [K00445]
- WNT7B (104003805): protein Wnt-7b isoform X1 [K00572]
- WNT7A (749914): protein Wnt-7a isoform X1 [K00572]
- WNT8A (471645): protein Wnt-8a isoform X1 [K00714]
- WNT8B (466182): protein Wnt-8b isoform X2 [K00714]
- WNT9B (468296): protein Wnt-9b isoform X1 [K01064]
- WNT9A (469697): protein Wnt-9a isoform X2 [K01064]
- WNT10B (451870): protein Wnt-10b [K01357]
- WNT10A (459952): protein Wnt-10a [K01357]
- WNT11 (451431): protein Wnt-11 [K01384]
- WNT16 (737375): protein Wnt-16 isoform X2 [K01558]
- FZD1 (463524): frizzled-1 [K02432]
- FZD7 (459881): frizzled-7 [K02432]
- FZD2 (454731): frizzled-2 [K02235]
- FZD3 (472726): frizzled-3 [K02329]
- FZD4 (466732): frizzled-4 isoform X1 [K02354]
- FZD5 (470627): frizzled-5 [K02375]
- FZD8 (466040): frizzled-8 [K02375]
- FZD6 (464327): frizzled-6 [K02376]
- FZD10 (467160): frizzled-10 [K02842]
- FZD9 (472405): frizzled-9 [K02842]
- DVL3 (460882): segment polarity protein dishevelled homolog DVL-3 isoform X1 [K02353]
- DVL2 (455236): segment polarity protein dishevelled homolog DVL-2 isoform X1 [K02353]
- DVL1 (457191): segment polarity protein dishevelled homolog DVL-1 [K02353]
- YWHAZ (472830): 14-3-3 protein zeta/delta [K16197]
- YWHAB (458272): 14-3-3 protein beta/alpha [K16197]
- YWHAQ (470302): 14-3-3 protein theta [K16197]
- YWHAE (454409): 14-3-3 protein epsilon [K06630]
- 454608: 14-3-3 protein homolog 1-like [K06630]
- YWHAH (458778): 14-3-3 protein eta [K16198]
- YWHAG (463489): 14-3-3 protein gamma [K16198]
- GSK3B (100616510): glycogen synthase kinase-3 beta isoform X1 [K03083; EC 2.7.11.26]
- CTNNB1 (450183): catenin beta-1 isoform X1 [K02105]
- APC (461999): adenomatous polyposis coli protein isoform X10 [K02085]
- APC2 (455551): adenomatous polyposis coli protein 2 isoform X1 [K02085]
- AXIN1 (453789): axin-1 isoform X1 [K02157]
- AXIN2 (468301): axin-2 isoform X1 [K04385]
- NKD2 (461692): protein naked cuticle homolog 2 isoform X1 [K03213]
- NKD1 (465164): protein naked cuticle homolog 1 [K03213]
- NKD2 (112204065): protein naked cuticle homolog 2 isoform X1 [K03213]
- TCF7 (745839): LOW QUALITY PROTEIN: transcription factor 7 [K02620]
- TCF7L1 (744526): transcription factor 7-like 1 isoform X2 [K04490]
- TCF7L2 (450743): transcription factor 7-like 2 isoform X1 [K04491]
- LEF1 (461425): lymphoid enhancer-binding factor 1 isoform X5 [K04492]
- MYC (464393): myc proto-oncogene protein [K04377]
- CCND1 (747442): G1/S-specific cyclin-D1 [K04503]
- CCND2 (747123): G1/S-specific cyclin-D2 [K10151]
- CCND3 (462689): G1/S-specific cyclin-D3 isoform X1 [K10152]
- SOX2 (460869): transcription factor SOX-2 [K16796]
- SNAI2 (464169): zinc finger protein SNAI2 [K05706]
- BIRC2 (451508): baculoviral IAP repeat-containing protein 2 isoform X3 [K16060]
- BIRC3 (451507): baculoviral IAP repeat-containing protein 3 isoform X1 [K16060]
- ACTB (450133): actin, cytoplasmic 1 [K05692]
- CTNNA1 (450165): catenin alpha-1 isoform X1 [K05691]
- CTNNA2 (459352): catenin alpha-2 isoform X1 [K05691]
- CTNNA3 (746091): catenin alpha-3 isoform X3 [K05691]

This pathway is Hippo signaling pathway - Pan troglodytes (chimpanzee).
KEGG pathway ptr04390
Class: Environmental Information Processing > Signal transduction

Hippo signaling is an evolutionarily conserved signaling pathway that controls organ size from flies to humans. In humans and mice, the pathway consists of the MST1 and MST2 kinases, their cofactor Salvador and LATS1 and LATS2. In response to high cell densities, activated LATS1/2 phosphorylates the transcriptional coactivators YAP and TAZ, promoting its cytoplasmic localization, leading to cell apoptosis and restricting organ size overgrowth. When the Hippo pathway is inactivated at low cell density, YAP/TAZ translocates into the nucleus to bind to the transcription enhancer factor (TEAD/TEF) family of transcriptional factors to promote cell growth and proliferation. YAP/TAZ also interacts with other transcriptional factors or signaling molecules, by which Hippo pathway-mediated processes are interconnected with those of other key signaling cascades, such as those mediated by TGF-beta and Wnt growth factors.
